Organism: Triticum aestivum
Source: MapMan bin assignment (PLAZA 5.0)

Genes assigned to this bin (6):
- LOC123046795 (homoserine kinase-like)
- LOC123054651 (homoserine kinase-like)
- LOC123129216 (homoserine kinase)
- LOC123140137 (homoserine kinase)
- LOC123146368 (homoserine kinase)
- LOC123190496 (homoserine kinase)

MapMan bin: Amino acid metabolism > biosynthesis > aspartate family > aspartate-derived amino acids > homoserine kinase
Identifier: 4.1.2.2.5
Parent bin: Amino acid metabolism > biosynthesis > aspartate family > aspartate-derived amino acids
